MapMan bin: Protein modification > phosphorylation > protein aspartate phosphatase superfamily > FCP phosphatase families > subcluster H/CPL3-4 phosphatase
Species: Oryza sativa ssp. japonica
Database: MapMan bin assignment (PLAZA 5.0)
Identifier: 18.4.26.1.6
Parent bin: Protein modification > phosphorylation > protein aspartate phosphatase superfamily > FCP phosphatase families

Genes assigned to this bin (3):
- LOC107275373 (RNA polymerase II C-terminal domain phosphatase-like 5)
- LOC4338679 (RNA polymerase II C-terminal domain phosphatase-like 4)
- LOC4350606 (RNA polymerase II C-terminal domain phosphatase-like 3)
